Hydrolases: acting on ether bonds (EC 3.3) in the metabolic network maranas_iMA945 of Salmonella typhimurium (strain LT2 / SGSC1412 / ATCC 700720)

- Isochorismatase (ICHORT): isochorismate + H2O => (2S,3S)-2,3-dihydroxy-2,3-dihydrobenzoate + pyruvate [cytoplasm]. Genes: entB. EC 3.3.2.1
